Pathway: Glyoxylate and dicarboxylate metabolism - Thermoanaerobacter sp. X514
KEGG pathway tex00630
Organism: Thermoanaerobacter sp. X514 (Prokaryotes > Bacteria > Clostridia > Thermoanaerobacter)
The steps and any description are KEGG's general ones. This genome's genes are matched to them by orthology.
Class: Metabolism > Carbohydrate metabolism

Propanoyl-CoA metabolism, propanoyl-CoA => succinyl-CoA (module M00741, partly present)
Step 1: Propanoyl-CoA => (S)-Methylmalonyl-CoA. Reaction R01859. No gene is listed for this step.
Step 2: (S)-Methylmalonyl-CoA => (R)-Methylmalonyl-CoA. (R)-Methylmalonyl-CoA <=> (S)-Methylmalonyl-CoA (R02765, EC 5.1.99.1). Catalysed by methylmalonyl-CoA/ethylmalonyl-CoA epimerase: Teth514_1852.
Step 3: (R)-Methylmalonyl-CoA <=> Succinyl-CoA (R00833, EC 5.4.99.2). Catalysed by methylmalonyl-CoA mutase, N-terminal domain: Teth514_1855; methylmalonyl-CoA mutase, C-terminal domain: Teth514_1854.

Further reactions
  (2S)-Ethylmalonyl-CoA <=> (2R)-Ethylmalonyl-CoA (R09979, EC 5.1.99.1). Catalysed by methylmalonyl-CoA/ethylmalonyl-CoA epimerase: Teth514_1852.
  Glycine => L-Serine. 5,10-Methylenetetrahydrofolate + Glycine + H2O <=> Tetrahydrofolate + L-Serine (R00945, EC 2.1.2.1). Catalysed by glycine hydroxymethyltransferase: Teth514_1008.
  Hydroxypyruvate => D-Glycerate. D-Glycerate + NAD+ <=> Hydroxypyruvate + NADH + H+ (R01388, EC 1.1.1.26). Catalysed by glyoxylate reductase: Teth514_1080, Teth514_1078.
  Glycine => Ammonia. Glycine + Tetrahydrofolate + NAD+ <=> 5,10-Methylenetetrahydrofolate + Ammonia + CO2 + NADH + H+ (R01221, EC 1.4.1.27). Catalysed by glycine cleavage system P protein (glycine dehydrogenase) subunit 1: Teth514_0230; glycine cleavage system P protein (glycine dehydrogenase) subunit 2: Teth514_0229; dihydrolipoyl dehydrogenase: Teth514_2038, Teth514_0234; glycine cleavage system T protein (aminomethyltransferase): Teth514_0232; glycine cleavage system H protein: Teth514_0231.
  Citrate <=> cis-Aconitate. Citrate <=> cis-Aconitate + H2O (R01325, EC 4.2.1.3). Catalysed by aconitate hydratase: Teth514_0416.
  cis-Aconitate <=> Isocitrate. Isocitrate <=> cis-Aconitate + H2O (R01900, EC 4.2.1.3). Catalysed by aconitate hydratase: Teth514_0416.
  Glycolate <=> Glyoxylate. Glycolate + NAD+ <=> Glyoxylate + NADH + H+ (R00717, EC 1.1.1.26). Catalysed by glyoxylate reductase: Teth514_1080, Teth514_1078.
  L-Glutamate => L-Glutamine. ATP + L-Glutamate + Ammonia <=> ADP + Orthophosphate + L-Glutamine (R00253, EC 6.3.1.2). Catalysed by glutamine synthetase: Teth514_0554, Teth514_2178.
  D-Glycerate => 2-Phospho-D-glycerate. D-Glycerate + ATP <=> 2-Phospho-D-glycerate + ADP (R08572, EC 2.7.1.165). Catalysed by glycerate 2-kinase: Teth514_1896.
  4-Hydroxy-2-oxoglutarate <=> Pyruvate + Glyoxylate (R00470, EC 4.1.3.16, 4.1.3.42). Catalysed by 2-dehydro-3-deoxyphosphogluconate aldolase / (4S)-4-hydroxy-2-oxoglutarate aldolase: Teth514_0137, Teth514_0129; 4-hydroxy-2-oxoglutarate aldolase: Teth514_1917.
  N-Formylderivatives => Formate. L-Formylkynurenine + H2O <=> Formate + L-Kynurenine (R01959, EC 3.5.1.9). Catalysed by arylformamidase: Teth514_1418.

Modules complete in this genome
  Glycine cleavage system (M00621)
